Vitamin B6 metabolism - Anoxybacillus ayderensis
KEGG pathway aayd00750
Organism: Anoxybacillus ayderensis (Prokaryotes > Bacteria > Bacilli > Anoxybacillus)
Projected from a reference pathway through KEGG orthologs, so not all of it need apply to this organism.
Only part of this genome's gene assignments is listed here.
Class: Metabolism > Metabolism of cofactors and vitamins

[Reactions]
- 2-Oxo-3-hydroxy-4-phosphobutanoate <=> O-Phospho-4-hydroxy-L-threonine. O-Phospho-4-hydroxy-L-threonine + 2-Oxoglutarate <=> 2-Oxo-3-hydroxy-4-phosphobutanoate + L-Glutamate (R05085, EC 2.6.1.52). Catalysed by phosphoserine aminotransferase: B379_03855.
- D-Ribose 5-phosphate + D-Glyceraldehyde 3-phosphate + L-Glutamine => Pyridoxal phosphate. D-Ribose 5-phosphate + D-Glyceraldehyde 3-phosphate + L-Glutamine <=> Pyridoxal phosphate + L-Glutamate + 3 H2O + Orthophosphate (R10089, EC 4.3.3.6). Catalysed by pyridoxal 5'-phosphate synthase pdxS subunit: B379_06815; pyridoxal 5'-phosphate synthase pdxT subunit: pdxT (B379_06810).
- O-Phospho-4-hydroxy-L-threonine => 4-Hydroxy-L-threonine. O-Phospho-4-hydroxy-L-threonine + H2O <=> 4-Hydroxy-L-threonine + Orthophosphate (R05086, EC 4.2.3.1). Catalysed by threonine synthase: B379_09025.

[Modules complete in this genome]
- Pyridoxal phosphate biosynthesis, R5P + glyceraldehyde-3P + glutamine => pyridoxal-P (M00916)
